# Pathogenic Escherichia coli infection - Lynx rufus (bobcat)
KEGG pathway lruf05130
Organism: Lynx rufus (bobcat) (Eukaryotes > Animals > Mammals > Carnivora)
Derived from the reference map by orthology, which does not show that the pathway is active here.
Class: Human Diseases > Infectious disease: bacterial

[Interactions and regulation (reference wiring, genes placed by orthology)]
- RAC1 activates the complex of WASF1/WASF2/WASF3 + ABI1 + NCKAP1L/NCKAP1 + CYFIP1/CYFIP2 + BRK1/124525055 [C3ORF10].
- CYTH3 activates ARF6.
- ARHGEF1 activates RHOA and CDC42/124519312 [CDC42].
- CDC42/124519312 [CDC42] indirectly activates ACTB/ACTG1.
- RHOA indirectly activates ACTB/ACTG1.
- WASF1/WASF2/WASF3 activates ACTR2 group (ACTR2, ACTR3, ACTR3B, ARPC5L, ARPC5, ARPC4, ARPC3, ARPC1A, ARPC1B, ARPC2).
- ACTR2 group activates ACTB/ACTG1.
- MYO1A group (MYO1A, MYO1E, MYO1C, MYO1D, MYO1B, MYO1H, MYO1F, MYO1G, MYO5C, MYO5A, MYO5B, MYO6, MYO10, MYH9, MYH14, MYH11, MYH10) binds ACTB/ACTG1.
- RAC1 activates WASF2.
- WASF2 activates ACTR2 group.
- F2 activates LPAR1 group (LPAR1, LPAR2, LPAR4, LPAR5, F2R).
- LPAR1 group activates GNA12/GNA13.
- GNA12/GNA13 activates ARHGEF1/ARHGEF11/ARHGEF12.
- ARHGEF1/ARHGEF11/ARHGEF12 activates RHOA.
- RHOA activates ROCK1/ROCK2.
- 1-Acyl-sn-glycerol 3-phosphate activates LPAR1 group.
- NHERF1 activates EZR.
- EZR indirectly activates RHOA.
- TUBA1A group (TUBA1A, TUBAL3, TUBA8, 124501003 [TUBA], 124501592 [TUBA], 124510016 [TUBA], 124515504 [TUBA], 124516496 [TUBA], 124519869 [TUBA], 124519870 [TUBA], 124519871 [TUBA]) inhibits ARHGEF2.
- ARHGEF2 activates RHOA.
- CDC42/124519312 [CDC42] activates WASL.
- WASL activates ACTR2 group.
- TUBB1 group (TUBB1, TUBB6, TUBB4B, TUBB4A, TUBB2A, TUBB, 124510783 [TUBB], 124528698 [TUBB]) inhibits ARHGEF2.
- IL1B activates IL1R1.
- IL1R1 activates the complex of MYD88 + TIRAP.
- PTPN6/PTPN11/124514429 [PTPN11] inhibits TRAF6.
- TRAF6 activates the complex of TAB1/TAB2/TAB3 + MAP3K7.
- The complex of TAB1/TAB2/TAB3 + MAP3K7 activates the complex of IKBKB + CHUK + IKBKG by phosphorylation.
- The complex of TAB1/TAB2/TAB3 + MAP3K7 indirectly activates MAPK3/MAPK1, MAPK8/MAPK9/MAPK10 and MAPK12 group (MAPK12, MAPK11, MAPK14, MAPK13).
- The complex of IKBKB + CHUK + IKBKG phosphorylates NFKBIA/NFKBIB.
- NFKBIA/NFKBIB dissociates from the complex of RELA + NFKB1.
- The complex of RELA + NFKB1 induces expression of TNF, IL1B, IL6 and CXCL8.
- MAPK8/MAPK9/MAPK10 activates FOS/JUN by phosphorylation.
- FOS/JUN induces expression of TNF, IL1B, IL6 and CXCL8.
- MAPK3/MAPK1 activates FOS/JUN by phosphorylation.
- MAPK12 group activates FOS/JUN by phosphorylation.
- NCK1/NCK2 activates WIPF1/WIPF3.
- WIPF1/WIPF3 activates WASL.
- Lipopolysaccharide activates TLR4.
- TLR4 activates the complex of MYD88 + TIRAP.
- TLR5 activates MYD88.
- MYD88 activates IRAK1/IRAK4.
- IRAK1/IRAK4 activates TRAF6.
- RPS3 activates RELA.
- TNF activates TNFRSF1A.
- TNFRSF1A activates TRADD and the complex of FADD + TRADD.
- TRADD activates TRAF2.
- TRAF2 activates RIPK1.
- RIPK1 activates the complex of TAB1/TAB2/TAB3 + MAP3K7.
- The complex of FADD + TRADD activates CASP8.
- CASP8 activates CASP3 and CASP7.
- GAPDH/124512036 [GAPDH]/124526662 [GAPDH] activates TRAF2.
- TNFSF10 activates 124505594 [TNFRSF10A_B].
- 124505594 [TNFRSF10A_B] activates FADD.
- FADD activates CASP8.
- FASLG activates FAS.
- FAS activates FADD.
- TMBIM6 inhibits BAK1 and BAX.
- BAX indirectly activates 124501505 [CYC] group (124501505 [CYC], 124502126 [CYC], 124514186 [CYC], 124524650 [CYC], 124526642 [CYC], 124526919 [CYC]).
- 124501505 [CYC] group activates CASP9.
- CASP9 activates CASP3 and CASP7.
- BAK1 indirectly activates 124501505 [CYC] group.
- ABCF2 indirectly inhibits CASP9.
- NAIP activates NLRP4.
- NLRP4 activates 124517853 [PYCARD].
- NLRP3 activates 124517853 [PYCARD].
- Lipopolysaccharide activates 124505860 [CASP4].

[Genes]
- GAPDH (124501586): glyceraldehyde 3-phosphate dehydrogenase (phosphorylating) [K00134; EC 1.2.1.12]
- 124512036: glyceraldehyde 3-phosphate dehydrogenase (phosphorylating) [K00134; EC 1.2.1.12]
- 124526662: glyceraldehyde 3-phosphate dehydrogenase (phosphorylating) [K00134; EC 1.2.1.12]
- F2 (124505518): coagulation factor II (thrombin) [K01313; EC 3.4.21.5]
- BAX (124510927): apoptosis regulator BAX [K02159]
- CASP3 (124520277): caspase 3 [K02187; EC 3.4.22.56]
- FADD (124505197): FAS-associated death domain protein [K02373]
- NFKB1 (124520800): nuclear factor NF-kappa-B p105 subunit [K02580]
- NFKBIB (124511146): NF-kappa-B inhibitor beta [K02581]
- RIPK1 (124529310): receptor-interacting serine/threonine-protein kinase 1-like [K02861; EC 2.7.11.1]
- RPS3 (124505113): small subunit ribosomal protein S3e [K02985]
- TNF (124528979): tumor necrosis factor superfamily, member 2 [K03156]
- TNFRSF1A (124501088): tumor necrosis factor receptor superfamily member 1A [K03158]
- TRADD (124511385): tumor necrosis factor receptor type 1-associated DEATH domain protein [K03171]
- TRAF2 (124522349): TNF receptor-associated factor 2 [K03173; EC 2.3.2.27]
- TRAF6 (124505383): TNF receptor-associated factor 6 [K03175; EC 2.3.2.27]
- F2R (124518259): coagulation factor II (thrombin) receptor [K03914]
- LPAR4 (124509171): lysophosphatidic acid receptor 4 [K04275]
- LPAR1 (124502841): lysophosphatidic acid receptor 1 [K04289]
- LPAR2 (124524552): lysophosphatidic acid receptor 2 [K04291]
- GNA12 (124519214): guanine nucleotide-binding protein subunit alpha-12 [K04346]
- MAPK3 (124517731): mitogen-activated protein kinase 3 isoform X1 [K04371; EC 2.7.11.24]
- MAPK1 (124519861): mitogen-activated protein kinase 1 [K04371; EC 2.7.11.24]
- FOS (124512631): proto-oncogene protein c-fos [K04379]
- IL1R1 (124502907): interleukin 1 receptor type I [K04386]
- FASLG (124510216): tumor necrosis factor ligand superfamily member 6 [K04389]
- FAS (124518681): tumor necrosis factor receptor superfamily member 6 [K04390]
- RAC1 (124519305): Ras-related C3 botulinum toxin substrate 1 [K04392]
- CDC42 (124514573): cell division control protein 42 homolog [K04393]
- 124519312: cell division control protein 42 homolog [K04393]
- 124505860: caspase-1 isoform X1 [K04394; EC 3.4.22.57, 3.4.22.64]
- CASP7 (124507150): caspase 7 [K04397; EC 3.4.22.60]
- CASP8 (124515468): caspase 8 [K04398; EC 3.4.22.61]
- CASP9 (124514692): caspase 9 [K04399; EC 3.4.22.62]
- TAB1 (124501060): TAK1-binding protein 1 [K04403]
- TAB2 (124528760): TAK1-binding protein 2 [K04404]
- PAK1 (124504646): serine/threonine-protein kinase PAK 1 [K04409; EC 2.7.11.1]
- PAK2 (124526056): serine/threonine-protein kinase PAK 2 [K04410; EC 2.7.11.1]
- MAP3K7 (124528290): mitogen-activated protein kinase kinase kinase 7 isoform X1 [K04427; EC 2.7.11.25]
- MAPK8 (124506951): mitogen-activated protein kinase 8 isoform X1 [K04440; EC 2.7.11.24]
- MAPK9 (124514653): mitogen-activated protein kinase 9 isoform X1 [K04440; EC 2.7.11.24]
- MAPK10 (124520648): mitogen-activated protein kinase 10 isoform X1 [K04440; EC 2.7.11.24]
- MAPK12 (124501588): mitogen-activated protein kinase 12 [K04441; EC 2.7.11.24]
- MAPK11 (124502315): mitogen-activated protein kinase 11 isoform X1 [K04441; EC 2.7.11.24]
- MAPK14 (124528014): mitogen-activated protein kinase 14 isoform X1 [K04441; EC 2.7.11.24]
- MAPK13 (124528088): mitogen-activated protein kinase 13 isoform X1 [K04441; EC 2.7.11.24]
- JUN (124516273): transcription factor AP-1 [K04448]
- CHUK (124507057): inhibitor of nuclear factor kappa-B kinase subunit alpha isoform X1 [K04467; EC 2.7.11.10]
- RHOA (124523904): Ras homolog gene family, member A [K04513]
- ROCK1 (124517572): rho-associated protein kinase 1 isoform X1 [K04514; EC 2.7.11.39]
- IL1B (124503033): interleukin 1 beta [K04519]
- GNA13 (124513497): guanine nucleotide-binding protein subunit alpha-13 [K04639]
- TNFSF10 (124526454): tumor necrosis factor ligand superfamily member 10 [K04721]
- 124505594: tumor necrosis factor receptor superfamily member 10A/B [K04722]
- MYD88 (124526006): myeloid differentiation primary response protein MyD88 [K04729]
- IRAK1 (124525860): interleukin-1 receptor-associated kinase 1-like isoform X1 [K04730; EC 2.7.11.1]
- IRAK4 (124501320): interleukin-1 receptor-associated kinase 4 isoform X1 [K04733; EC 2.7.11.1]
- NFKBIA (124508912): NF-kappa-B inhibitor alpha [K04734]
- RELA (124504954): transcription factor p65 [K04735]
- TIRAP (124505835): toll-interleukin 1 receptor (TIR) domain-containing adaptor protein [K05403]
- IL6 (124524718): interleukin 6 [K05405]
- IL18 (124504879): interleukin-18 [K05482]
- BAIAP2 (124522526): brain-specific angiogenesis inhibitor 1-associated protein 2 isoform X1 [K05627]
- ACTB (124519153): actin, cytoplasmic 1 [K05692]
- ACTG1 (124522513): actin, cytoplasmic 2 [K05692]
- PTPN6 (124501085): tyrosine-protein phosphatase non-receptor type 6 [K05697; EC 3.1.3.48]
- TJP1 (124517383): tight junction protein ZO-1 [K05701]
- FYN (124528746): tyrosine-protein kinase Fyn isoform X1 [K05703; EC 2.7.10.2]
- SRC (124504000): proto-oncogene tyrosine-protein kinase Src [K05704; EC 2.7.10.2]
- ITGB1 (124501220): integrin beta 1 [K05719]
- PAK3 (124513933): serine/threonine-protein kinase PAK 3 isoform X1 [K05733; EC 2.7.11.1]
- WASF2 (124516408): wiskott-Aldrich syndrome protein family member 2 [K05748]
- CYFIP1 (124517304): cytoplasmic FMR1-interacting protein 1 isoform X1 [K05749]
- CYFIP2 (124520829): cytoplasmic FMR1-interacting protein 2 isoform X1 [K05749]
- NCKAP1L (124502650): nck-associated protein 1-like [K05750]
- NCKAP1 (124515416): nck-associated protein 1 isoform X1 [K05750]
- BRK1 (124523838): probable protein BRICK1 isoform X1 [K05752]
- 124525055: probable protein BRICK1 [K05752]
- WASF1 (124529326): wiskott-Aldrich syndrome protein family member 1 [K05753]
- ARPC5L (124504076): actin-related protein 2/3 complex subunit 5-like protein [K05754]
- ARPC5 (124510152): actin-related protein 2/3 complex subunit 5 [K05754]
- ARPC4 (124523182): actin-related protein 2/3 complex subunit 4 isoform X1 [K05755]
- ARPC3 (124518265): actin-related protein 2/3 complex subunit 3 [K05756]
- ARPC1A (124519178): actin-related protein 2/3 complex subunit 1A [K05757]
- ARPC1B (124519244): actin-related protein 2/3 complex subunit 1B [K05757]
- ARPC2 (124515851): actin-related protein 2/3 complex subunit 2 [K05758]
- WASF3 (124508207): wiskott-Aldrich syndrome protein family member 3 isoform X1 [K06083]
- CLDN25 (124506285): claudin [K06087]
- 124507576: claudin [K06087]
- CLDN34 (124509611): claudin [K06087]
- 124509612: claudin [K06087]
- CLDN2 (124513795): claudin [K06087]
- CLDN10 (124515108): claudin [K06087]
- CLDN19 (124516617): claudin [K06087]
- CLDN6 (124517857): claudin [K06087]
- CLDN9 (124517858): claudin [K06087]
- CLDN15 (124519147): claudin [K06087]
- CLDN4 (124519324): claudin [K06087]
- CLDN3 (124519379): claudin [K06087]
- CLDN7 (124519649): claudin [K06087]
- 124519934: claudin [K06087]
- CLDN24 (124519936): claudin [K06087]
- CLDN23 (124520818): claudin [K06087]
- CLDN12 (124524112): claudin [K06087]
- CLDN5 (124525685): claudin [K06087]
- CLDN14 (124525937): claudin [K06087]
- CLDN11 (124525952): claudin [K06087]
- CLDN8 (124526010): claudin [K06087]
- CLDN16 (124526021): claudin [K06087]
- CLDN17 (124526120): claudin [K06087]
- CLDN1 (124526975): claudin [K06087]
- CLDN18 (124527064): claudin [K06087]
- CLDN20 (124528886): claudin [K06087]
- OCLN (124502706): occludin [K06088]
- CTTN (124505203): src substrate cortactin isoform X1 [K06106]
- 124509277: src substrate cortactin-like [K06106]
- HCLS1 (124525940): hematopoietic lineage cell-specific protein isoform X1 [K06106]
- ABCF2 (124523785): ATP-binding cassette, subfamily F, member 2 [K06185]
- ABL1 (124525633): tyrosine-protein kinase ABL1 [K06619; EC 2.7.10.2]
- IKBKB (124521298): inhibitor of nuclear factor kappa-B kinase subunit beta isoform X1 [K07209; EC 2.7.11.10]
- IKBKG (124525847): NF-kappa-B essential modulator isoform X1 [K07210]
- 124514429: tyrosine-protein phosphatase non-receptor type 11 [K07293; EC 3.1.3.48]
- PTPN11 (124518188): tyrosine-protein phosphatase non-receptor type 11 [K07293; EC 3.1.3.48]
- NCK1 (124526140): NCK adaptor protein 1 [K07365]
- TUBA1A (124501002): tubulin alpha-1A chain [K07374]
- 124501003: tubulin alpha-1C chain [K07374]
- TUBAL3 (124501242): tubulin alpha chain-like 3 [K07374]
- 124501592: tubulin alpha-1B chain [K07374]
- TUBA8 (124502307): tubulin alpha-8 chain [K07374]
- 124510016: LOW QUALITY PROTEIN: tubulin alpha-8 chain-like [K07374]
- 124515504: tubulin alpha-1A chain-like [K07374]
- 124516496: tubulin alpha-4A chain isoform X1 [K07374]
- 124519869: tubulin alpha-3 chain [K07374]
- 124519870: tubulin alpha-3 chain [K07374]
- 124519871: tubulin alpha-3 chain [K07374]
- TUBB1 (124502929): tubulin beta-1 chain-like [K07375]
- 124510783: uncharacterized protein LOC124510783 [K07375]
- TUBB6 (124519836): tubulin beta-5 chain [K07375]
- TUBB4B (124522402): tubulin beta-4B chain [K07375]
- TUBB4A (124524579): tubulin beta-4A chain [K07375]
- TUBB2A (124528641): tubulin beta-2A chain [K07375]
- 124528698: tubulin beta-2B chain [K07375]
- TUBB (124529300): tubulin beta chain [K07375]
- ARHGEF12 (124504834): rho guanine nucleotide exchange factor 12 isoform X1 [K07532]
- RAB1A (124504111): Ras-related protein Rab-1A [K07874]
- ARF6 (124512214): ADP-ribosylation factor 6 [K07941]
- EZR (124529385): LOW QUALITY PROTEIN: ezrin-like [K08007]
- LPAR5 (124501374): lysophosphatidic acid receptor 5-like [K08390]
- 124501505: cytochrome c [K08738]
- 124502126: cytochrome c [K08738]
- 124514186: cytochrome c [K08738]
- 124524650: cytochrome c [K08738]
- 124526642: cytochrome c [K08738]
- 124526919: cytochrome c [K08738]
- CXCL8 (124520198): interleukin 8 [K10030]
- TLR4 (124503507): toll-like receptor 4 [K10160]
- TLR5 (124510326): toll-like receptor 5 [K10168]
- MYH9 (124502610): myosin-9 [K10352]
- MYH14 (124510879): myosin-14 isoform X1 [K10352]
- MYH11 (124517773): myosin-11 [K10352]
- MYH10 (124519487): myosin-10 isoform X1 [K10352]
- MYO1A (124502562): unconventional myosin-Ia [K10356]
- MYO1E (124508545): unconventional myosin-Ie [K10356]
- MYO1C (124512969): unconventional myosin-Ic isoform X1 [K10356]
- MYO1D (124513069): unconventional myosin-Id [K10356]
- MYO1B (124515223): unconventional myosin-Ib isoform X1 [K10356]
- MYO1H (124518526): unconventional myosin-Ih [K10356]
- MYO1F (124522846): unconventional myosin-If isoform X1 [K10356]
- MYO1G (124523144): unconventional myosin-Ig isoform X1 [K10356]
- MYO5C (124508239): unconventional myosin-Vc [K10357]
- MYO5A (124508579): unconventional myosin-Va isoform X1 [K10357]
- MYO5B (124517035): unconventional myosin-Vb [K10357]
- MYO6 (124528896): unconventional myosin-VI [K10358]
- NUCLEOLIN (124515288): nucleolin [K11294]
- ARHGEF1 (124511074): rho guanine nucleotide exchange factor 1 isoform X1 [K12330]
- ARHGEF11 (124521741): rho guanine nucleotide exchange factor 11-like isoform X1 [K12331]
- MYO10 (124522448): unconventional myosin-X [K12559]
- ARHGEF2 (124521907): Rho guanine nucleotide exchange factor 2 [K12791]
- TAB3 (124509432): TAK1-binding protein 3 [K12793]
- 124517853: apoptosis-associated speck-like protein containing a CARD isoform X1 [K12799]
- NLRP3 (124514229): NACHT, LRR and PYD domains-containing protein 3 isoform X1 [K12800]
- NAIP (124517931): baculoviral IAP repeat-containing protein 1 [K12807]
- NHERF1 (124513442): sodium/hydrogen exchange regulatory cofactor NHE-RF1 [K13365]
- SEC24C (124506911): protein transport protein Sec24C isoform X1 [K14007]
- SEC24A (124515780): protein transport protein Sec24A [K14007]
- SEC24B (124520047): protein transport protein Sec24B isoform X1 [K14007]
- SEC24D (124520199): protein transport protein Sec24D isoform X1 [K14007]
- BAK1 (124528274): Bcl-2 homologous antagonist/killer [K14021]
- ACTR2 (124504393): actin-related protein 2 [K17260]
- ROCK2 (124504219): rho-associated protein kinase 2 [K17388; EC 2.7.11.39]
- CYTH3 (124519292): cytohesin-3 isoform X1 [K18441]
- ACTR3 (124516187): actin-related protein 3 [K18584]
- ACTR3B (124524281): actin-related protein 3B isoform X1 [K18584]
- WIPF1 (124514891): WAS/WASL-interacting protein family member 1 [K19475]
- WIPF3 (124523445): LOW QUALITY PROTEIN: WAS/WASL-interacting protein family member 3-like [K19475]
- NCK2 (124504320): NCK adaptor protein 2 [K19862]
- BAIAP2L1 (124519337): BAI1-associated protein 2-like protein 1 [K20127]
- TMED10 (124512634): p24 family protein delta-1 [K20352]
- TMBIM6 (124501251): Bax inhibitor 1 [K21889]
- NLRP4 (124522680): NACHT, LRR and PYD domains-containing protein 4 [K22265]
- WASL (124523823): neural Wiskott-Aldrich syndrome protein isoform X1 [K23612]
- ABI1 (124502182): abl interactor 1 [K23649]
